A KEGG organism pathway
Organism: Rhodococcus globerulus (Prokaryotes > Bacteria > Actinomycetota > Rhodococcus)
The steps and any description are KEGG's general ones. This genome's genes are matched to them by orthology.

Reactions
- UDP-glucose <=> UDP-glucuronate. UDP-glucose + H2O + 2 NAD+ <=> UDP-glucuronate + 2 NADH + 2 H+ (R00286, EC 1.1.1.22). Catalysed by UDPglucose 6-dehydrogenase: KYT97_11915, KYT97_11980.
- Xylitol <=> D-Xylulose. Xylitol + NAD+ <=> D-Xylulose + NADH + H+ (R01896, EC 1.1.1.14). Catalysed by L-iditol 2-dehydrogenase: KYT97_25545.
- D-Xylulose <=> D-Xylulose 5-phosphate. ATP + D-Xylulose <=> ADP + D-Xylulose 5-phosphate (R01639, EC 2.7.1.17). Catalysed by xylulokinase: KYT97_29535, xylB (KYT97_29540).
- D-Glucose 1-phosphate => UDP-glucose. UTP + D-Glucose 1-phosphate <=> Diphosphate + UDP-glucose (R00289, EC 2.7.7.9). Catalysed by UTP--glucose-1-phosphate uridylyltransferase: KYT97_12000, KYT97_29150.
- D-Ribulose 5-phosphate <=> D-Xylulose 5-phosphate (R01529, EC 5.1.3.1). Catalysed by ribulose-phosphate 3-epimerase: rpe (KYT97_03245).

This pathway is Pentose and glucuronate interconversions - Rhodococcus globerulus.
KEGG pathway rgo00040
Class: Metabolism > Carbohydrate metabolism
